EMBL GEMs Photobacterium marinum AK15: Lysine metabolism
Organism: Photobacterium marinum AK15
6 reactions and 3 genes.
The model file names no subsystems; reactions are grouped by the subsystem or pathway that their identifiers have in BiGG, VMH, KEGG or MetaCyc, so a group may be only a fragment of its pathway.

reaction | equation | compartment | EC | gene rule | PMID
LYSMO: Lysine oxygenase | L-Lysine + O2 → CO2 + H+ + H2O + 5-Aminopentanamide | cytosol | 1.13.12.2 | - | -
APENTAMAH | H2O + 5-Aminopentanamide → 5-Aminopentanoate + Ammonia | cytosol | 3.5.1.30 | - | -
APTNAT: 5-aminopentanoate:2-oxoglutarate aminotransferase | 2-Oxoglutarate + 5-Aminopentanoate ⇌ L-Glutamate + 5-Oxopentanoate | cytosol | 2.6.1.48 | - | -
OXPTNDH: Glutarate-semialdehyde:NAD+ oxidoreductase | H2O + Nicotinamide adenine dinucleotide + 5-Oxopentanoate → 2 H+ + Nicotinamide adenine dinucleotide - reduced + Glutarate | cytosol | 1.2.1.20 | WP_007464031.1 or WP_007466114.1 | -
GLCOAS: Glutaryl-CoA synthetase | ATP + Coenzyme A + Glutarate → ADP + Phosphate + Glutaryl-CoA | cytosol | 6.2.1.6 | WP_007461744.1 | -
GLUTCOADHc: Glutaryl-CoA dehydrogenase (citosol) | Flavin adenine dinucleotide oxidized + H+ + Glutaryl-CoA → Crotonoyl-CoA + CO2 + Flavin adenine dinucleotide reduced | cytosol | 1.3.99.7 | - | -

Genes: WP_007461744.1, WP_007464031.1, WP_007466114.1